Biotin biosynthesis in Cohnella endophytica

Class: Cofactor biosynthesis. Proteins placed by automatic annotation (unreviewed entries).

Sub-pathway: biotin from 7,8-diaminononanoate
Step 2 of 2: biotin synthase (EC 2.8.1.6). Genes: bioB (D7Z26_02100, A0A494YDI1)
  (4R,5S)-dethiobiotin + (sulfur carrier)-SH + 2 reduced [2Fe-2S]-[ferredoxin] + 2 S-adenosyl-L-methionine = (sulfur carrier)-H + biotin + 2 5'-deoxyadenosine + 2 L-methionine + 2 oxidized [2Fe-2S]-[ferredoxin] [RHEA:22060]
